A6I5B5
Organism: Rattus norvegicus (translated from human by orthology)
Identifier: A6I5B5

Regulation collected from pathway and interaction resources:
1. Myc (Myc proto-oncogene protein) activates A6I5B5 [SPIKE; PMID 17093053]
2. Binding partners, no direction known: Slc30a6 [BioGRID, HINT, IntAct; PMID 21402707, 15994300, 19759014, 25657003, 35271311]